Chlorella Ohadii GEM (fayazsoleymani/c_ohadii_GEM): D-myo-inositol (1,4,5)-trisphosphate degradation
Organism: Chlorella ohadii
3 reactions and 5 genes.
The model file names no subsystems; reactions are grouped by the subsystem or pathway that their identifiers have in BiGG, VMH, KEGG or MetaCyc, so a group may be only a fragment of its pathway.

- D-myo-inositol (1,4,5)-trisphosphate [cytoplasm] + H2O [cytoplasm] + 0.000116852 prot_KAI7842175.1 [0] => D-myo-inositol (1,4)-bisphosphate [cytoplasm] + phosphate [cytoplasm]. Ins(1,4,5)P3 5-phosphatase;inositol-1,4,5-trisphosphate 5-phosphatase;inositol 1,4,5-trisphosphate 5-phosphatase;D-myo-inositol (1,4,5)-trisphosphate 5-phosphatase;inositol-(1,4,5)-trisphosphate 5-phosphatase (EC 3.1.3.56), encoded by KAI7839018.1.
- 1D-myo-inositol 4-monophosphate [chloroplast] + H2O [chloroplast] => pmet_RXN-10952 [0]. inositol-4-phosphate monophosphatase;myo-inositol-4-phosphate monophosphatase (EC 3.1.3.25), encoded by (KAI7843873.1 and KAI7844648.1) or KAI7839287.1.
- H2O + D-myo-inositol (1,4)-bisphosphate => phosphate + 1D-myo-inositol 4-monophosphate in the mitochondrion. inositol 1,4-bisphosphate 1-phosphatase (EC 3.1.3.57), encoded by KAI7841336.1.

Genes: KAI7839018.1, KAI7843873.1, KAI7844648.1, KAI7839287.1, KAI7841336.1